Organism: Pluvianellus socialis. Proteins placed by automatic annotation (unreviewed entries).

Member: [heparan sulfate]-glucosamine N-sulfotransferase (EC 2.8.2.8). Genes: Ndst1 (PLUSOC_R07462, A0A7L3DBX8)
  alpha-D-glucosaminyl-[heparan sulfate](n) + 3'-phosphoadenylyl sulfate = N-sulfo-alpha-D-glucosaminyl-[heparan sulfate](n) + adenosine 3',5'-bisphosphate + 2 H(+) [RHEA:21980]
Member: protein xylosyltransferase (EC 2.4.2.26). Genes: Xylt2 (PLUSOC_R10953, A0A7L3D1Z5), Xylt1 (PLUSOC_R13927, A0A7L3DNU8)
  L-seryl-[protein] + UDP-alpha-D-xylose = 3-O-(beta-D-xylosyl)-L-seryl-[protein] + UDP + H(+) [RHEA:50192]
Other members. Genes: Ndst2 (PLUSOC_R08893, A0A7L3DA02), Ndst3 (PLUSOC_R06062, A0A7L3DLL7), Ndst4 (PLUSOC_R07457, A0A7L3DLQ8)

Pathway: heparan sulfate biosynthesis (glycan metabolism) in Pluvianellus socialis.
